Organism: Rhodovulum bhavnagarense. Proteins placed by automatic annotation (unreviewed entries).

Sub-pathway: spermidine from putrescine
Step 1 of 1: spermidine synthase (EC 2.5.1.16). Genes: speE (EV663_101644, A0A4R2RW63)
  S-adenosyl 3-(methylsulfanyl)propylamine + putrescine = S-methyl-5'-thioadenosine + spermidine + H(+) [RHEA:12721]

Pathway: spermidine biosynthesis (amine and polyamine biosynthesis) in Rhodovulum bhavnagarense.
